# Vitamin B6 metabolism - Halosquirtibacter laminarini
KEGG pathway hlam00750
Organism: Halosquirtibacter laminarini (Prokaryotes > Bacteria > Bacteroidota > Halosquirtibacter)
The steps and any description are KEGG's general ones. This genome's genes are matched to them by orthology.
Only part of this genome's gene assignments is listed here.
Class: Metabolism > Metabolism of cofactors and vitamins

Reactions:
2-Oxo-3-hydroxy-4-phosphobutanoate <=> O-Phospho-4-hydroxy-L-threonine. O-Phospho-4-hydroxy-L-threonine + 2-Oxoglutarate <=> 2-Oxo-3-hydroxy-4-phosphobutanoate + L-Glutamate (R05085, EC 2.6.1.52). Catalysed by phosphoserine aminotransferase: serC (K4L44_10000).
O-Phospho-4-hydroxy-L-threonine => 4-Hydroxy-L-threonine. O-Phospho-4-hydroxy-L-threonine + H2O <=> 4-Hydroxy-L-threonine + Orthophosphate (R05086, EC 4.2.3.1). Catalysed by threonine synthase: thrC (K4L44_02725).
